Photosynthesis > photophosphorylation > photosystem II > photosynthetic acclimation > acclimation factor activities > acclimation factor (MPH2)
Arabidopsis thaliana, MapMan bin assignment (PLAZA 5.0)

Identifier: 1.1.1.5.5.1
Parent bin: Photosynthesis > photophosphorylation > photosystem II > photosynthetic acclimation > acclimation factor activities

Genes assigned to this bin (1):
- AT4G02530 (chloroplast thylakoid lumen protein)
